Pathway: Styrene degradation - Bacillus paralicheniformis
KEGG pathway blh00643
Organism: Bacillus paralicheniformis (Prokaryotes > Bacteria > Bacilli > Bacillus)
Derived from the reference map by orthology, which does not show that the pathway is active here.
Class: Metabolism > Xenobiotics biodegradation and metabolism

[Reactions]
* Acrylamide => Acrylic acid. Acrylic acid + Ammonia <=> Acrylamide + H2O (R05551, EC 3.5.1.4). Catalysed by amidase: BaLi_c03450, BaLi_c36320.
* 3-Vinylcatechol => 2-Hydroxy-6-oxoocta-2,4,7-trienoate. 3-Vinylcatechol + Oxygen <=> 2-Hydroxy-6-oxoocta-2,4,7-trienoate (R05404, EC 1.13.11.2). Catalysed by catechol 2,3-dioxygenase: catE (BaLi_c09660).
* 2-Phenylacetamide => Phenylacetic acid. 2-Phenylacetamide + H2O <=> Phenylacetic acid + Ammonia (R02540, EC 3.5.1.4). Catalysed by amidase: BaLi_c03450, BaLi_c36320.
